EMBL GEMs Devosia geojensis BD c194: Oxidative Phosphorylation
Organism: Devosia geojensis BD c194
17 reactions and 27 genes.
The model file names no subsystems; reactions are grouped by the subsystem or pathway that their identifiers have in BiGG, VMH, KEGG or MetaCyc, so a group may be only a fragment of its pathway.

1. Cytochrome oxidase bd (ubiquinol-8: 2 protons) (periplasm)
   2 H+ [cytosol] + 0.5 O2 [cytosol] + Ubiquinol-8 [cytosol] => H2O [cytosol] + Ubiquinone-8 [cytosol] + 2 H+ [periplasm]
   Genes: WP_046108017.1 and WP_046108018.1

2. Glycerol-3-phosphate dehydrogenase (ubiquinone-8)
   Glycerol 3-phosphate + Ubiquinone-8 => Dihydroxyacetone phosphate + Ubiquinol-8  (cytosol)
   Genes: WP_046110710.1

3. Glucose dehydrogenase (ubiquinone-8 as acceptor)
   Ubiquinone-8 [cytosol] + D-Glucose [extracellular space] + H2O [extracellular space] => Ubiquinol-8 [cytosol] + D-Gluconate [extracellular space] + H+ [extracellular space]
   Genes: WP_046107634.1

4. Glucose dehydrogenase (ubiquinone-8 as acceptor) (periplasm)
   Ubiquinone-8 [cytosol] + D-Glucose [periplasm] + H2O [periplasm] => Ubiquinol-8 [cytosol] + D-Gluconate [periplasm] + H+ [periplasm]
   Genes: WP_046107634.1 or WP_046109825.1 or WP_052731909.1 or WP_052732155.1

5. L-Lactate dehydrogenase (ubiquinone), EC 1.1.2.3
   L-Lactate + Ubiquinone-8 => Pyruvate + Ubiquinol-8  (cytosol)
   Genes: WP_046108603.1

6. L-Lactate dehydrogenase (menaquinone), EC 1.1.2.3
   L-Lactate + Menaquinone 8 => Menaquinol 8 + Pyruvate  (cytosol)
   Genes: WP_046108603.1

7. NADH dehydrogenase (menaquinone-8 & 0 protons)
   H+ + Menaquinone 8 + Nicotinamide adenine dinucleotide - reduced => Menaquinol 8 + Nicotinamide adenine dinucleotide  (cytosol)
   Genes: WP_046108272.1

8. NADH dehydrogenase (ubiquinone-8 )
   H+ + Nicotinamide adenine dinucleotide - reduced + Ubiquinone-8 => Nicotinamide adenine dinucleotide + Ubiquinol-8  (cytosol)
   Genes: WP_046108272.1

9. NADPH Quinone Reductase (Ubiquinone-8)
   H+ + Nicotinamide adenine dinucleotide phosphate - reduced + Ubiquinone-8 => Nicotinamide adenine dinucleotide phosphate + Ubiquinol-8  (cytosol)
   Genes: WP_046107572.1 or WP_046107756.1

10. NAD transhydrogenase, EC 1.6.1.3
   Nicotinamide adenine dinucleotide + Nicotinamide adenine dinucleotide phosphate - reduced => Nicotinamide adenine dinucleotide - reduced + Nicotinamide adenine dinucleotide phosphate  (cytosol)
   Genes: WP_046107927.1 or (WP_046110665.1 and WP_046110688.1)

11. Nitrite Reductase (NADH), EC 1.7.1.4
   5 H+ + 3 Nicotinamide adenine dinucleotide - reduced + Nitrite => 2 H2O + 3 Nicotinamide adenine dinucleotide + Ammonium  (cytosol)
   Genes: WP_046108823.1 and WP_046108825.1

12. QRr
   H+ + Nicotinamide adenine dinucleotide phosphate - reduced + Ubiquinone => Nicotinamide adenine dinucleotide phosphate + Ubiquinol  (cytosol)
   Genes: WP_046110652.1

13. NAD(P) transhydrogenase, EC 1.6.1.1
   Nicotinamide adenine dinucleotide - reduced [cytosol] + Nicotinamide adenine dinucleotide phosphate [cytosol] + 2 H+ [extracellular space] => 2 H+ [cytosol] + Nicotinamide adenine dinucleotide [cytosol] + Nicotinamide adenine dinucleotide phosphate - reduced [cytosol]
   Genes: WP_046110665.1 and WP_046110688.1

14. NAD(P) transhydrogenase (periplasm), EC 1.6.1.1
   Nicotinamide adenine dinucleotide - reduced [cytosol] + Nicotinamide adenine dinucleotide phosphate [cytosol] + 2 H+ [periplasm] => 2 H+ [cytosol] + Nicotinamide adenine dinucleotide [cytosol] + Nicotinamide adenine dinucleotide phosphate - reduced [cytosol]
   Genes: WP_046110665.1 and WP_046110688.1

15. Thioredoxin reductase (NADPH), EC 1.8.1.9
   H+ + Nicotinamide adenine dinucleotide phosphate - reduced + Oxidized thioredoxin => Nicotinamide adenine dinucleotide phosphate + Reduced thioredoxin  (cytosol)
   Genes: WP_046109647.1 or WP_046109827.1 or WP_046109979.1 or WP_046110571.1 or WP_083988780.1 or (WP_046109821.1 and WP_046109827.1) or (WP_046109827.1 and WP_046110571.1)

16. CYO1a
   2 H+ [cytosol] + 2 Ferricytochrome c [cytosol] + Ubiquinol [cytosol] => 2 H+ [extracellular space] + 2 Ferrocytochrome c C42H53FeN8O6S2 [cytosol] + Ubiquinone [cytosol]

17. CYO1b
   0.5 O2 + 2 Ferrocytochrome c C42H53FeN8O6S2 => H2O + 2 Ferricytochrome c  (cytosol)
   Genes: WP_046109296.1 and WP_046109297.1 and WP_046109300.1 and WP_046109301.1

Genes: WP_046109296.1, WP_046109297.1, WP_046109300.1, WP_046109301.1, WP_046108017.1, WP_046108018.1, WP_046110710.1, WP_046107634.1, WP_046109825.1, WP_052731909.1, WP_052732155.1, WP_046108603.1, WP_046108272.1, WP_046107572.1, WP_046107756.1, WP_046107927.1, WP_046110665.1, WP_046110688.1, WP_046108823.1, WP_046108825.1, WP_046110652.1, WP_046109647.1, WP_046109827.1, WP_046109979.1, WP_046110571.1, WP_083988780.1, WP_046109821.1